A KEGG organism pathway
Organism: Chitinibacter fontanus (Prokaryotes > Bacteria > Betaproteobacteria > Chitinibacter)
Projected from a reference pathway through KEGG orthologs, so not all of it need apply to this organism.
Only part of this genome's gene assignments is listed here.

## Genes
  icd (HZU75_03320): NADP-dependent isocitrate dehydrogenase [K00031; EC 1.1.1.42]
  HZU75_08785: alanine-glyoxylate transaminase / serine-glyoxylate transaminase / serine-pyruvate transaminase [K00830; EC 2.6.1.44, 2.6.1.45, 2.6.1.51]
  HZU75_15935: AMP-binding protein [K01897; EC 6.2.1.3]
  nudC (HZU75_07330): NAD+ diphosphatase [K03426; EC 3.6.1.22]

This pathway is Peroxisome - Chitinibacter fontanus.
KEGG pathway cfon04146
Class: Cellular Processes > Transport and catabolism

Peroxisomes are essential organelles that play a key role in redox signalling and lipid homeostasis. They contribute to many crucial metabolic processes such as fatty acid oxidation, biosynthesis of ether lipids and free radical detoxification. The biogenesis of peroxisomes starts with the early peroxins PEX3, PEX16 and PEX19 and proceeds via several steps. The import of membrane proteins into peroxisomes needs PEX19 for recognition, targeting and insertion via docking at PEX3. Matrix proteins in the cytosol are recognized by peroxisomal targeting signals (PTS) and transported to the docking complex at the peroxisomal membrane. Peroxisomes' deficiencies lead to severe and often fatal inherited peroxisomal disorders (PD). PDs are usually classified in two groups. The first group is disorders of peroxisome biogenesis which include Zellweger syndrome, and the second group is single peroxisomal enzyme deficiencies.
